Organism: Buttiauxella izardii. Proteins placed by automatic annotation (unreviewed entries).

Sub-pathway: 7,8-diaminononanoate from 8-amino-7-oxononanoate (SAM route)
Step 1 of 1: adenosylmethionine--8-amino-7-oxononanoate transaminase (EC 2.6.1.62). Genes: bioA (D6029_17505, A0A3A5JNW4)
  (8S)-8-amino-7-oxononanoate + S-adenosyl-L-methionine = S-adenosyl-4-methylsulfanyl-2-oxobutanoate + (7R,8S)-7,8-diammoniononanoate [RHEA:16861]

Sub-pathway: biotin from 7,8-diaminononanoate
Step 1 of 2: dethiobiotin synthase (EC 6.3.3.3). Genes: bioD (D6029_17525, A0A3A5JU03), bioD (D6029_05025, A0A3A5JXZ2)
  (7R,8S)-7,8-diammoniononanoate + CO2 + ATP = (4R,5S)-dethiobiotin + ADP + phosphate + 3 H(+) [RHEA:15805]
Step 2 of 2: biotin synthase (EC 2.8.1.6). Genes: bioB (D6029_17510, A0A3A5JLL6)
  (4R,5S)-dethiobiotin + (sulfur carrier)-SH + 2 reduced [2Fe-2S]-[ferredoxin] + 2 S-adenosyl-L-methionine = (sulfur carrier)-H + biotin + 2 5'-deoxyadenosine + 2 L-methionine + 2 oxidized [2Fe-2S]-[ferredoxin] [RHEA:22060]

Not placed at a step:
Member: enoyl-[acyl-carrier-protein] reductase (NADH) (EC 1.3.1.9). Genes: fabI (D6029_00790, A0A3A5K0W4)
  a 2,3-saturated acyl-[ACP] + NAD(+) = a (2E)-enoyl-[ACP] + NADH + H(+) [RHEA:10240]
Member: malonyl-[acyl-carrier protein] O-methyltransferase (EC 2.1.1.197). Genes: bioC (D6029_17520, A0A3A5JLN7)
  malonyl-[ACP] + S-adenosyl-L-methionine = malonyl-[ACP] methyl ester + S-adenosyl-L-homocysteine [RHEA:17105]
Member: 8-amino-7-oxononanoate synthase (EC 2.3.1.47). Genes: bioF (D6029_17515, A0A3A5JNQ0)
  6-carboxyhexanoyl-[ACP] + L-alanine + H(+) = (8S)-8-amino-7-oxononanoate + holo-[ACP] + CO2 [RHEA:42288]
Member: pimeloyl-[acyl-carrier protein] methyl ester esterase (EC 3.1.1.85). Genes: bioH (D6029_16470, A0A3A5JTH0)
  6-carboxyhexanoyl-[ACP] methyl ester + H2O = 6-carboxyhexanoyl-[ACP] + methanol + H(+) [RHEA:42700]

Pathway: biotin biosynthesis (cofactor biosynthesis) in Buttiauxella izardii.
